Iron-sulfur cluster biosynthesis in Panacibacter ginsenosidivorans

Class: Cofactor biosynthesis. Proteins placed by automatic annotation (unreviewed entries).

Member: cysteine desulfurase (EC 2.8.1.7). Genes: iscS (FRZ67_13305, A0A5B8VIV7)
  (sulfur carrier)-H + L-cysteine = (sulfur carrier)-SH + L-alanine [RHEA:43892]
